A KEGG organism pathway
Organism: Pseudomonas alvandae SWRI17 (Prokaryotes > Bacteria > other Gammaproteobacteria > Pseudomonas)
Projected from a reference pathway through KEGG orthologs, so not all of it need apply to this organism.

Reaction sequence 1 (genes listed for only part of it):
1) D-Glyceraldehyde 3-phosphate + Pyruvate <=> 1-Deoxy-D-xylulose 5-phosphate. Pyruvate + D-Glyceraldehyde 3-phosphate <=> 1-Deoxy-D-xylulose 5-phosphate + CO2 (R05636, EC 2.2.1.7). Catalysed by 1-deoxy-D-xylulose-5-phosphate synthase: dxs (KSS97_25770).
2) 1-Deoxy-D-xylulose 5-phosphate => 2-C-Methyl-D-erythritol 4-phosphate. 2-C-Methyl-D-erythritol 4-phosphate + NADP+ <=> 1-Deoxy-D-xylulose 5-phosphate + NADPH + H+ (R05688, EC 1.1.1.267). Catalysed by 1-deoxy-D-xylulose-5-phosphate reductoisomerase: ispC (KSS97_23250).
3) 2-C-Methyl-D-erythritol 4-phosphate => 4-(Cytidine 5'-diphospho)-2-C-methyl-D-erythritol. 2-C-Methyl-D-erythritol 4-phosphate + CTP <=> 4-(Cytidine 5'-diphospho)-2-C-methyl-D-erythritol + Diphosphate (R05633, EC 2.7.7.60). Catalysed by 2-C-methyl-D-erythritol 4-phosphate cytidylyltransferase: ispD (KSS97_23170).
4) 4-(Cytidine 5'-diphospho)-2-C-methyl-D-erythritol => 2-Phospho-4-(cytidine 5'-diphospho)-2-C-methyl-D-erythritol. 4-(Cytidine 5'-diphospho)-2-C-methyl-D-erythritol + ATP <=> 2-Phospho-4-(cytidine 5'-diphospho)-2-C-methyl-D-erythritol + ADP (R05634, EC 2.7.1.148). Catalysed by 4-diphosphocytidyl-2-C-methyl-D-erythritol kinase: ispE (KSS97_24320).
5) 2-Phospho-4-(cytidine 5'-diphospho)-2-C-methyl-D-erythritol => 2-C-Methyl-D-erythritol 2,4-cyclodiphosphate. 2-Phospho-4-(cytidine 5'-diphospho)-2-C-methyl-D-erythritol <=> 2-C-Methyl-D-erythritol 2,4-cyclodiphosphate + CMP (R05637, EC 4.6.1.12). Catalysed by 2-C-methyl-D-erythritol 2,4-cyclodiphosphate synthase: ispF (KSS97_23150).
6) 2-C-Methyl-D-erythritol 2,4-cyclodiphosphate => 1-Hydroxy-2-methyl-2-butenyl 4-diphosphate. 2-C-Methyl-D-erythritol 2,4-cyclodiphosphate + 2 Reduced ferredoxin <=> 1-Hydroxy-2-methyl-2-butenyl 4-diphosphate + H2O + 2 Oxidized ferredoxin (R08689, EC 1.17.7.1). Catalysed by (E)-4-hydroxy-3-methylbut-2-enyl-diphosphate synthase: ispG (KSS97_23805). Alternatively: 1-Hydroxy-2-methyl-2-butenyl 4-diphosphate + H2O + Oxidized flavodoxin <=> 2-C-Methyl-D-erythritol 2,4-cyclodiphosphate + Reduced flavodoxin (R10859, EC 1.17.7.3). Catalysed by (E)-4-hydroxy-3-methylbut-2-enyl-diphosphate synthase: ispG.
7) 1-Hydroxy-2-methyl-2-butenyl 4-diphosphate => Isopentenyl diphosphate. 1-Hydroxy-2-methyl-2-butenyl 4-diphosphate + 2 Reduced ferredoxin + 2 H+ <=> Isopentenyl diphosphate + 2 Oxidized ferredoxin + H2O (R05884, EC 1.17.7.4). Catalysed by 4-hydroxy-3-methylbut-2-en-1-yl diphosphate reductase: ispH (KSS97_24890).
8) Isopentenyl diphosphate <=> Dimethylallyl diphosphate. Reaction R01123. No gene is listed for this step.

Reaction sequence 2:
1) Dimethylallyl diphosphate + Isopentenyl diphosphate => Geranyl diphosphate. Dimethylallyl diphosphate + Isopentenyl diphosphate <=> Diphosphate + Geranyl diphosphate (R01658, EC 2.5.1.1). Catalysed by geranylgeranyl diphosphate synthase, type II: ispA (KSS97_25765).
2) Geranyl diphosphate + Isopentenyl diphosphate => trans,trans-Farnesyl diphosphate. Geranyl diphosphate + Isopentenyl diphosphate <=> Diphosphate + trans,trans-Farnesyl diphosphate (R02003, EC 2.5.1.10). Catalysed by geranylgeranyl diphosphate synthase, type II: ispA.
3) trans,trans-Farnesyl diphosphate + Isopentenyl diphosphate => Geranylgeranyl diphosphate. trans,trans-Farnesyl diphosphate + Isopentenyl diphosphate <=> Diphosphate + Geranylgeranyl diphosphate (R02061, EC 2.5.1.29). Catalysed by geranylgeranyl diphosphate synthase, type II: ispA.

Further reactions:
Acetyl-CoA <=> Acetoacetyl-CoA. 2 Acetyl-CoA <=> CoA + Acetoacetyl-CoA (R00238, EC 2.3.1.9). Catalysed by acetyl-CoA C-acetyltransferase: KSS97_04400, KSS97_09275, KSS97_10970, KSS97_14825.
trans-Anhydromevalonate 5-phosphate => Isopentenyl phosphate. trans-Anhydromevalonate 5-phosphate <=> Isopentenyl phosphate + CO2 (R12895, EC 4.1.1.126). Catalysed by flavin prenyltransferase: ubiX (KSS97_25490).
1-Hydroxy-2-methyl-2-butenyl 4-diphosphate => Dimethylallyl diphosphate. Dimethylallyl diphosphate + 2 Oxidized ferredoxin + H2O <=> 1-Hydroxy-2-methyl-2-butenyl 4-diphosphate + 2 Reduced ferredoxin + 2 H+ (R08210, EC 1.17.7.4). Catalysed by 4-hydroxy-3-methylbut-2-en-1-yl diphosphate reductase: ispH.
trans,trans-Farnesyl diphosphate => di-trans,poly-cis-Undecaprenyl diphosphate. trans,trans-Farnesyl diphosphate + 8 Isopentenyl diphosphate <=> di-trans,poly-cis-Undecaprenyl diphosphate + 8 Diphosphate (R06447, EC 2.5.1.31). Catalysed by undecaprenyl diphosphate synthase: uppS (KSS97_23260).
trans,trans-Farnesyl diphosphate => all-trans-Octaprenyl diphosphate. trans,trans-Farnesyl diphosphate + 5 Isopentenyl diphosphate <=> all-trans-Octaprenyl diphosphate + 5 Diphosphate (R09248, EC 2.5.1.90). Catalysed by octaprenyl-diphosphate synthase: KSS97_24950.

The pathway described above: Terpenoid backbone biosynthesis - Pseudomonas alvandae SWRI17
KEGG pathway palv00900
Class: Metabolism > Metabolism of terpenoids and polyketides
